One carbon pool by folate in Rickettsia africae (strain ESF-5)
Subsystem of Path2Models BMID000000141157, a genome-scale metabolic model of Rickettsia africae (strain ESF-5). It holds 22 reactions and 10 genes.
The model assigns no subsystems; reactions are grouped by the KEGG pathway of their KEGG reaction, so a group may be only a fragment of its pathway. Arrows are two-way because the pipeline did not curate directions.

- H(+) + (6R)-5,10-methylenetetrahydrofolate + dUMP + NADPH <=> dTMP + NADP(+) + (6S)-5,6,7,8-tetrahydrofolate in the intracellular. 5,10-methylenetetrahydrofolate,NADPH:dUMP C-methyltransferase (EC 2.1.1.148), encoded by RAF_ORF0379 or MetaCyc_GJCT_358_MONOMER.
- (6R)-5,10-methylenetetrahydrofolate + dUMP <=> dTMP + dihydrofolate(2-) in the intracellular. 5,10-Methylenetetrahydrofolate:dUMP C-methyltransferase (EC 2.1.1.45), no gene assigned.
- H(+) + NADH(2-) + dihydrofolate(2-) <=> (6S)-5,6,7,8-tetrahydrofolate + NAD(+) in the intracellular. 5,6,7,8-tetrahydrofolate:NAD+ oxidoreductase (EC 1.5.1.3), encoded by RAF_ORF0031.
- H(+) + NADH(2-) + folate <=> dihydrofolate(2-) + NAD(+) in the intracellular. dihydrofolate:NAD+ oxidoreductase (EC 1.5.1.3), encoded by RAF_ORF0031.
- H(+) + dihydrofolate(2-) + NADPH <=> NADP(+) + (6S)-5,6,7,8-tetrahydrofolate in the intracellular. 5,6,7,8-tetrahydrofolate:NADP+ oxidoreductase (EC 1.5.1.3), encoded by RAF_ORF0031 or MetaCyc_GJCT_32_MONOMER.
- H(+) + NADPH + folate <=> dihydrofolate(2-) + NADP(+) in the intracellular. dihydrofolate:NADP+ oxidoreductase (EC 1.5.1.3), encoded by RAF_ORF0031.
- (6R)-5,10-methylenetetrahydrofolate + NADP(+) <=> (6R)-5,10-methenyltetrahydrofolate + NADPH in the intracellular. 5,10-methylenetetrahydrofolate:NADP+ oxidoreductase (EC 1.5.1.5), encoded by RAF_ORF0590 or MetaCyc_GJCT_555_MONOMER.
- H2O + (6R)-5,10-methenyltetrahydrofolate <=> H(+) + 10-formyltetrahydrofolate(2-) in the intracellular. 5,10-Methenyltetrahydrofolate 5-hydrolase (decyclizing) (EC 3.5.4.9, 6.3.4.3), encoded by RAF_ORF0590 or MetaCyc_GJCT_555_MONOMER.
- (6S)-5,6,7,8-tetrahydrofolate + N-formylmethionyl-tRNA(fMet) <=> 10-formyltetrahydrofolate(2-) + Met-tRNA(Met) in the intracellular. 10-Formyltetrahydrofolate:L-methionyl-tRNA N-formyltransferase (EC 2.1.2.9), encoded by RAF_ORF0258.
- H2O + 10-formyltetrahydrofolate(2-) <=> H(+) + formate + (6S)-5,6,7,8-tetrahydrofolate in the intracellular. 10-Formyltetrahydrofolate amidohydrolase (EC 3.5.1.10), no gene assigned.
- ATP + formate + (6S)-5,6,7,8-tetrahydrofolate <=> 10-formyltetrahydrofolate(2-) + ADP + phosphate in the intracellular. Formate:tetrahydrofolate ligase (ADP-forming) (EC 3.5.4.9, 6.3.4.3), encoded by MetaCyc_GJCT_555_MONOMER.
- (6R)-5,10-methylenetetrahydrofolate + H2O + glycine <=> L-serine + (6S)-5,6,7,8-tetrahydrofolate in the intracellular. 5,10-Methylenetetrahydrofolate:glycine hydroxymethyltransferase (EC 2.1.2.1), encoded by RAF_ORF1044 or MetaCyc_GJCT_969_MONOMER.
- 2 H(+) + 2 NADH(2-) + folate <=> (6S)-5,6,7,8-tetrahydrofolate + 2 NAD(+) in the intracellular. 5,6,7,8-tetrahydrofolate:NAD+ oxidoreductase (EC 1.5.1.3), encoded by RAF_ORF0031.
- (6R)-5,10-methylenetetrahydrofolate + NAD(+) <=> NADH(2-) + (6R)-5,10-methenyltetrahydrofolate in the intracellular. 5,10-methylenetetrahydrofolate:NAD+ oxidoreductase (EC 1.5.1.15, 1.5.1.5), encoded by RAF_ORF0590 or MetaCyc_GJCT_555_MONOMER.
- H(+) + ATP + 5-Formyltetrahydrofolate <=> H(+) + (6R)-5,10-methenyltetrahydrofolate + ADP + phosphate in the intracellular. 5-Formyltetrahydrofolate cyclo-ligase (ADP-forming) (EC 6.3.3.2), encoded by RAF_ORF0707.
- H(+) + NADH(2-) + (6R)-5,10-methylenetetrahydrofolate <=> 5-methyltetrahydrofolate(2-) + NAD(+) in the intracellular. 5-methyltetrahydrofolate:NAD+ oxidoreductase (EC 1.5.1.20), no gene assigned.
- H(+) + 5-methyltetrahydrofolate(2-) + dimethyl sulfide <=> trimethylsulfonium + (6S)-5,6,7,8-tetrahydrofolate in the intracellular. Trimethylsulfonium:tetrahydrofolate N-methyltransferase (EC 2.1.1.19), no gene assigned.
- 2 H(+) + 2 NADPH + folate <=> 2 NADP(+) + (6S)-5,6,7,8-tetrahydrofolate in the intracellular. 5,6,7,8-tetrahydrofolate:NADP+ oxidoreductase (EC 1.5.1.3), encoded by RAF_ORF0031.
- D-alanine zwitterion + (6R)-5,10-methylenetetrahydrofolate + H2O <=> 2-methylserine zwitterion + (6S)-5,6,7,8-tetrahydrofolate in the intracellular. 5,10-Methylenetetrahydrofolate:D-alanine 2-hydroxymethyltransferase (EC 2.1.2.7), encoded by RAF_ORF1044.
- NH4(+) + dihydrolipoylprotein + (6R)-5,10-methylenetetrahydrofolate <=> (6S)-5,6,7,8-tetrahydrofolate + S(8)-aminomethyldihydrolipoylprotein in the intracellular. S-aminomethyldihydrolipoylprotein:(6S)-tetrahydrofolate aminomethyltransferase (ammonia-forming) (EC 2.1.2.10), encoded by RAF_ORF1044.
- L-methionine zwitterion + (6S)-5,6,7,8-tetrahydrofolate <=> homocysteine zwitterion + 5-methyltetrahydrofolate(2-) in the intracellular. 5-Methyltetrahydrofolate:L-homocysteine S-methyltransferase (EC 2.1.1.13, 2.1.1.14), no gene assigned.
- 2 H(+) + 2 reduced ferredoxin + (6R)-5,10-methylenetetrahydrofolate <=> 2 oxidized ferredoxin + 5-methyltetrahydrofolate(2-) in the intracellular. 5-methyltetrahydrofolate:ferredoxin oxidoreductase (EC 1.5.7.1), no gene assigned.